Organism: Populus trichocarpa

Inferred computationally, by protein orthology, from the curated rice pathway; names of forms and residue numbers follow that pathway's proteins.

Steps, following the curated links (steps without a link are placed after those that make their inputs):

Reaction 1: dihydroneopterin aldolase
Inputs: dihydroneopterin
Outputs: glycolaldehyde + 6-hydroxymethyl-dihydropterin
Location: cytosol
Enzyme or catalyst: LOC7488077, dihydroneopterin aldolase activity (EC 4.1.2.25)
Where:
  dihydroneopterin = 7,8-dihydroneopterin
Leads to: step 2

Reaction 2: 2-amino-4-hydroxy-6-hydroxymethyldihydropteridine pyrophosphokinase
Inputs: 6-hydroxymethyl-dihydropterin + ATP
Outputs: 2-amino-4-hydroxy-6-hydroxymethyl-7,8-dihydropteridine diphosphate + AMP
Location: cytosol
Enzyme or catalyst: LOC7498217, 2-amino-4-hydroxy-6-hydroxymethyldihydropteridine diphosphokinase activity (EC 2.7.6.3)
Where:
  2-amino-4-hydroxy-6-hydroxymethyl-7,8-dihydropteridine diphosphate = (2-amino-4-hydroxy-7,8-dihydropteridin-6-yl)methyl trihydrogen diphosphate
Leads to: step 3

Reaction 3: Dihydropteroate synthase
Inputs: ABENZ + 2-amino-4-hydroxy-6-hydroxymethyl-7,8-dihydropteridine diphosphate
Outputs: 7,8-dihydropteroate + PPi
Location: cytosol
Enzyme or catalyst: dihydropteroate synthase, dihydropteroate synthase activity (EC 2.5.1.15)
Where:
  ABENZ = 4-aminobenzoic acid
  7,8-dihydropteroate = 7,8-dihydropteroic acid
  dihydropteroate synthase = any of LOC7498217, Homologues of vacuolar protein-sorting protein bro1 (LOC_OS10G35250.1)
  Homologues of vacuolar protein-sorting protein bro1 (LOC_OS10G35250.1) = any of LOC7488385, LOC7475548

Reaction 4: dihydrofolate reductase
Inputs: DHF + NADPH + H+
Outputs: NADP+ + THF
Location: cytosol
Enzyme or catalyst: Homologues of bifunctional dihydrofolate reductase-thymidylate synthase (LOC_OS12G26060.1), dihydrofolate reductase activity (EC 1.5.1.3)
Where:
  DHF = dihydrofolate(2-)
  THF = (6S)-5,6,7,8-tetrahydrofolate(2-)
  Homologues of bifunctional dihydrofolate reductase-thymidylate synthase (LOC_OS12G26060.1) = any of Potri.005G230400.v4.1, Potri.005G230700.v4.1
Leads on, in another pathway, to: folylpolyglutamate synthetase; tetrahydrofolate synthase; Glycine hydroxymethyltransferase; Glycine hydroxymethyltransferase II

Reaction 5: phosphoribosylglycinamide formyltransferase
Inputs: 10-formyl-THF + PRGA
Outputs: N-Formyl-GAR + THF
Location: cytosol
Enzyme or catalyst: LOC18103829, phosphoribosylglycinamide formyltransferase activity (EC 2.1.2.2)
Where:
  10-formyl-THF = 10-formyltetrahydrofolate(2-)
  PRGA = N(1)-(5-phospho-beta-D-ribosyl)glycinamide(1-)
  N-Formyl-GAR = N(2)-formyl-N(1)-(5-phospho-beta-D-ribosyl)glycinamide(2-)

Genes (7): LOC18103829, LOC7475548, LOC7488077, LOC7488385, LOC7498217, Potri.005G230400.v4.1, Potri.005G230700.v4.1

Name of the pathway: Tetrahydrofolate biosynthesis I
Plant Reactome R-PTI-1119265; GO: tetrahydrofolate biosynthetic process (GO:0046654)

Parent pathway: Cofactor biosyntheses